# Protein biosynthesis > organelle machinery > plastidial ribosome > large ribosomal subunit proteome > component psRPL28

Organism: Olea europaea
Source: MapMan bin assignment (PLAZA 5.0)

Genes assigned to this bin (2):
- Oeu059405.1
- Oeu023312.1

Identifier: 17.7.2.1.24
Parent bin: Protein biosynthesis > organelle machinery > plastidial ribosome > large ribosomal subunit proteome
